AGORA2 Escherichia coli Mt1B1: Exchange/demand reaction
Organism: Escherichia coli Mt1B1
220 reactions and 104 genes.

1. Demand for ATP, Cytosolic
   ATP + H2O => ADP + H+ + phosphate  (cytosol)

2. DNA replication
   => DNA replication  (cytosol)
   Genes: unknown gene and (Escherichia_coli_Mt1B1__.RAST.CDS.4518 or Escherichia_coli_Mt1B1__.RAST.CDS.1387) and Escherichia_coli_Mt1B1__.RAST.CDS.637 and Escherichia_coli_Mt1B1__.RAST.CDS.2265 and (Escherichia_coli_Mt1B1__.RAST.CDS.356 or Escherichia_coli_Mt1B1__.RAST.CDS.247) and Escherichia_coli_Mt1B1__.RAST.CDS.4318 and Escherichia_coli_Mt1B1__.RAST.CDS.1442 and unknown gene and Escherichia_coli_Mt1B1__.RAST.CDS.1424 and Escherichia_coli_Mt1B1__.RAST.CDS.495 and unknown genes and Escherichia_coli_Mt1B1__.RAST.CDS.3407 and Escherichia_coli_Mt1B1__.RAST.CDS.740 and unknown gene and Escherichia_coli_Mt1B1__.RAST.CDS.2432 and Escherichia_coli_Mt1B1__.RAST.CDS.4661 and unknown gene and Escherichia_coli_Mt1B1__.RAST.CDS.738 and Escherichia_coli_Mt1B1__.RAST.CDS.737 and unknown gene and Escherichia_coli_Mt1B1__.RAST.CDS.3638 and Escherichia_coli_Mt1B1__.RAST.CDS.4181

3. Protein biosynthesis
   => Protein biosynthesis  (cytosol)
   Genes: Escherichia_coli_Mt1B1__.RAST.CDS.1275 and Escherichia_coli_Mt1B1__.RAST.CDS.735 and Escherichia_coli_Mt1B1__.RAST.CDS.2178 and unknown gene and Escherichia_coli_Mt1B1__.RAST.CDS.1165 and Escherichia_coli_Mt1B1__.RAST.CDS.1124 and Escherichia_coli_Mt1B1__.RAST.CDS.4828 and Escherichia_coli_Mt1B1__.RAST.CDS.1147 and Escherichia_coli_Mt1B1__.RAST.CDS.1154 and Escherichia_coli_Mt1B1__.RAST.CDS.1163 and Escherichia_coli_Mt1B1__.RAST.CDS.1149 and Escherichia_coli_Mt1B1__.RAST.CDS.3018 and Escherichia_coli_Mt1B1__.RAST.CDS.444 and Escherichia_coli_Mt1B1__.RAST.CDS.2854 and Escherichia_coli_Mt1B1__.RAST.CDS.1169 and Escherichia_coli_Mt1B1__.RAST.CDS.1164 and Escherichia_coli_Mt1B1__.RAST.CDS.1150 and Escherichia_coli_Mt1B1__.RAST.CDS.2864 and Escherichia_coli_Mt1B1__.RAST.CDS.3648 and Escherichia_coli_Mt1B1__.RAST.CDS.4831 and (Escherichia_coli_Mt1B1__.RAST.CDS.4490 or Escherichia_coli_Mt1B1__.RAST.CDS.1168) and Escherichia_coli_Mt1B1__.RAST.CDS.3013 and Escherichia_coli_Mt1B1__.RAST.CDS.1160 and Escherichia_coli_Mt1B1__.RAST.CDS.810 and Escherichia_coli_Mt1B1__.RAST.CDS.809 and Escherichia_coli_Mt1B1__.RAST.CDS.1158 and Escherichia_coli_Mt1B1__.RAST.CDS.1173 and Escherichia_coli_Mt1B1__.RAST.CDS.4677 and Escherichia_coli_Mt1B1__.RAST.CDS.2088 and Escherichia_coli_Mt1B1__.RAST.CDS.1146 and unknown gene and Escherichia_coli_Mt1B1__.RAST.CDS.3017 and Escherichia_coli_Mt1B1__.RAST.CDS.882 and Escherichia_coli_Mt1B1__.RAST.CDS.3094 and Escherichia_coli_Mt1B1__.RAST.CDS.1294 and Escherichia_coli_Mt1B1__.RAST.CDS.1162 and unknown gene and Escherichia_coli_Mt1B1__.RAST.CDS.1157 and Escherichia_coli_Mt1B1__.RAST.CDS.3897 and Escherichia_coli_Mt1B1__.RAST.CDS.1180 and Escherichia_coli_Mt1B1__.RAST.CDS.446 and Escherichia_coli_Mt1B1__.RAST.CDS.1155 and Escherichia_coli_Mt1B1__.RAST.CDS.4179 and Escherichia_coli_Mt1B1__.RAST.CDS.2031 and Escherichia_coli_Mt1B1__.RAST.CDS.1171 and unknown gene and Escherichia_coli_Mt1B1__.RAST.CDS.2276 and Escherichia_coli_Mt1B1__.RAST.CDS.1151 and Escherichia_coli_Mt1B1__.RAST.CDS.3015 and Escherichia_coli_Mt1B1__.RAST.CDS.1159 and Escherichia_coli_Mt1B1__.RAST.CDS.1170 and Escherichia_coli_Mt1B1__.RAST.CDS.445 and Escherichia_coli_Mt1B1__.RAST.CDS.3861 and Escherichia_coli_Mt1B1__.RAST.CDS.3016 and Escherichia_coli_Mt1B1__.RAST.CDS.113 and Escherichia_coli_Mt1B1__.RAST.CDS.1276 and (Escherichia_coli_Mt1B1__.RAST.CDS.494 or Escherichia_coli_Mt1B1__.RAST.CDS.4489) and Escherichia_coli_Mt1B1__.RAST.CDS.881 and Escherichia_coli_Mt1B1__.RAST.CDS.1086 and Escherichia_coli_Mt1B1__.RAST.CDS.2555 and Escherichia_coli_Mt1B1__.RAST.CDS.1388 and (Escherichia_coli_Mt1B1__.RAST.CDS.1803 or Escherichia_coli_Mt1B1__.RAST.CDS.273) and Escherichia_coli_Mt1B1__.RAST.CDS.1239 and Escherichia_coli_Mt1B1__.RAST.CDS.1161 and Escherichia_coli_Mt1B1__.RAST.CDS.1166 and Escherichia_coli_Mt1B1__.RAST.CDS.1148 and Escherichia_coli_Mt1B1__.RAST.CDS.2085 and Escherichia_coli_Mt1B1__.RAST.CDS.51 and Escherichia_coli_Mt1B1__.RAST.CDS.1156 and Escherichia_coli_Mt1B1__.RAST.CDS.1238 and Escherichia_coli_Mt1B1__.RAST.CDS.1152 and Escherichia_coli_Mt1B1__.RAST.CDS.116 and Escherichia_coli_Mt1B1__.RAST.CDS.1125 and Escherichia_coli_Mt1B1__.RAST.CDS.4657 and Escherichia_coli_Mt1B1__.RAST.CDS.114 and Escherichia_coli_Mt1B1__.RAST.CDS.1153 and Escherichia_coli_Mt1B1__.RAST.CDS.4264

4. RNA transcription
   => RNA transcription  (cytosol)
   Genes: Escherichia_coli_Mt1B1__.RAST.CDS.734 and Escherichia_coli_Mt1B1__.RAST.CDS.1172 and Escherichia_coli_Mt1B1__.RAST.CDS.1397 and Escherichia_coli_Mt1B1__.RAST.CDS.1385 and Escherichia_coli_Mt1B1__.RAST.CDS.1290 and unknown gene and Escherichia_coli_Mt1B1__.RAST.CDS.443 and Escherichia_coli_Mt1B1__.RAST.CDS.2087 and Escherichia_coli_Mt1B1__.RAST.CDS.2336 and Escherichia_coli_Mt1B1__.RAST.CDS.442 and unknown gene and Escherichia_coli_Mt1B1__.RAST.CDS.2128 and unknown gene

Boundary reactions, cytosol, leaves the system: 4-Hydroxy-benzyl alcohol; 5-deoxyribose; 5-Methylthio-D-ribose; glycolaldehyde; Hydroquinone; Biotin; 5-Deoxyadenosine; glycine betaine; KDO(2)-lipid IV(A) with laurate.

Boundary reactions, cytosol, both ways: 4,5-dihydroxy-2,3-pentanedione; Produced biomass; 5,6-Dimethylbenzimidazole.

Boundary reactions, extracellular space, both ways: 1,5-Diaminopentane; meso-2,6-Diaminoheptanedioate; 2-Dehydro-3-deoxy-D-gluconate; 2-Hydroxyphenylacetate; 2-Oxobutanoate; 4-Aminobutanoate; 4-Aminobenzoate; 5-Methyltetrahydrofolate; 7-Dehydrochenodeoxycholate; 3alpha,12alpha-Dihydroxy-7-oxo-5beta-cholanate; chenodeoxycholate; L-cysteate(1-); Acetate; Acetoacetate; Acetaldehyde; N-acetyl-D-glucosamine; Adenosine; Adenosylcobalamin; 2-Oxoglutarate; D-alanine; L-alanine; L-alanyl-L-aspartate; L-alanyl-L-glutamine; L-alanyl-L-glutamate; L-alanylglycine; L-alanyl-L-histidine; L-alanyl-L-leucine; L-alanyl-L-threonine; Allantoin; L-arabinose; Arbutin; L-arginine; L-asparagine; L-aspartate; Biotin; Butyrate; butanesulfonate; benzoate; Benzamide; calcium(2+); Cob(I)alamin; Cob(II)alamin; Cadmium; cellobiose; L-cysteinylglycine; Choline; Cholate; Citrate; Chloride; Carbon dioxide; Co2+; L-Carnitine; cytosine; crotonobetaine; Cu2+; Cytidine; 2-deoxyadenosine; Deoxycytidine; Deoxyguanosine; Deoxyinosine; Dimethylamine; 2-deoxy-D-ribose; Deoxyuridine; Ethanolamine; ethanesulfonate; Ethanol; formaldehyde; Fe2+; Fe3+; Ferrichrome; Folate; Formate; D-Fructose; D-Fructuronate; L-Fucose 1-phosphate; Fumarate; D-Glucose 6-phosphate; D-Galactose; D-Galactarate; D-Galactonate; galactitol; D-Galacturonate; D-Glucosamine; gamma-butyrobetaine; D-glucose; D-gluconate; D-glucarate(2-); D-glucuronate; L-glutamine; L-glutamate; Glycine; Glycyl-L-asparagine; Glycyl-L-aspartate; glycine betaine; Glycerol; Glycerol 3-phosphate; glycolate; Gly-Cys; Glycyl-L-glutamine; Glycyl-L-glutamate; Glycylleucine; Glycyl-L-methionine; Glycylphenylalanine; Glycylproline; Glycyl-L-tyrosine; Guanosine; proton; Hydrogen; Water; Hexadecanoate (n-C16:0); hexanesulfonate; Hg2+; L-histidine; Hypoxanthine; L-Idonate; L-isoleucine; indole-3-acetate; Indole; Inosine; Isethionic acid; potassium; D-lactate; L-lactate; Lactose; L-leucine; L-lysine; L-malate; Maltose; Maltohexaose; maltotriose; D-Mannose; D-Mannose 6-phosphate; mannotriose (beta-1,4); methanol; D-Methionine; L-methionine; L-methionyl-L-alanine; L-methionine-R-sulfoxide; L-Methionine Sulfoxide; magnesium; Mn2+; D-Mannitol; 3-(n-Morpholino)Propanesulfonic Acid; Menaquinone 7; Menaquinone 8; methanesulfonate; Sodium; Nicotinate; Nicotinamide; Ammonium.

Boundary reactions, extracellular space, both ways: NMN; Nitrite; Nitrate; O2; octadecanoate (n-C18:0); Ornithine; phenylacetate; Lead; L-phenylalanine; Protoheme; hydrogenphosphate; (R)-Pantothenate; Propionate; Diphosphate; Phenylpropanoate; L-proline; Putrescine; Pyridoxamine; Pyridoxal; Pyridoxine; Ubiquinone-8; D-ribose; Riboflavin; L-Rhamnose; Salicin; D-glucitol; D-serine; L-serine; Siroheme; sulfate; Spermidine; Succinate; Sucrose; sulfoacetate; D-Tagaturonate; Taurine; 5,6,7,8-Tetrahydrofolate; Thiamin; L-threonine; Thymidine; trimethylamine; Trimethylamine N-oxide; Trehalose; L-tryptophan; thiosulfate(2-); tetradecanoate (n-C14:0); L-tyrosine; uracil; Uridine; L-valine; Xanthine; xanthosine; aldehydo-D-xylose; Zinc.